Polypeptide chain elongation in Desulfosalsimonas propionicica

Class: Protein biosynthesis. Proteins placed by automatic annotation (unreviewed entries).

Other members. Genes: efp (HNR65_003605, A0A7W0CCI1)
